Organism: Rattus norvegicus (translated from human by orthology)

Regulation collected from pathway and interaction resources:
1. A0A8I5ZXM5 activates [this gene product] [PhosphoPoint, PhosphoSite, REACH, RLIMS-P, SIGNOR, Sparser, iPTMnet; PMID 15637052, 17540176, 19901077, 30995277, 34480001, 20696399, 20940393, 21170262, 21822277, 23830877, 24222664, 25987188, 29047224, 30070631, 34359657]
2. Ralgds activates [this gene product] [CA1, Cui2007, KEGG, KEGG-MEDICUS, SPIKE, Wang; PMID 8094051, 20478380]
3. A0A0U1RS29 activates [this gene product] [InnateDB, KEGG; PMID 8939933]
4. Myc (Myc proto-oncogene protein) activates [this gene product] [SPIKE; PMID 17093053]
5. Ppp2cb (Serine/threonine-protein phosphatase 2A catalytic subunit beta isoform) inhibits [this gene product] [SIGNOR; PMID 17540176]
6. Ppp2r1b acts on [this gene product] [HPRD, HPRD-phos; PMID 17540176]
7. Signalling regulators without a cited paper, each inhibits [this gene product]: Ralgapa1 [KEGG]
8. Signalling regulators without a cited paper, each activates [this gene product]: Rgl1 [KEGG]
9. A0A0G2JSI8 regulates transcription of [this gene product] [HTRIdb; PMID 20610535]
10. Zfp263 regulates transcription of [this gene product] [ENCODE-proximal, HOCOMOCO, JASPAR, PAZAR, DoRothEA confidence C; PMID 19887448]
11. Dephosphorylation at Ser183 by Ppp2cb [SIGNOR; PMID 17540176]; Ppp2r1b [HPRD; PMID 17540176]
12. Phosphorylation at Ser183 by Ppp2cb [SIGNOR; PMID 17540176]
13. Dephosphorylation at Ser194 by Ppp2cb [SIGNOR; PMID 17540176]; Ppp2r1b [HPRD; PMID 17540176]
14. Phosphorylation at Ser194 by A0A8I5ZXM5 [KEA, PhosphoSite, REACH, RLIMS-P, SIGNOR, Sparser; PMID 15637052, 19901077, 20696399, 20940393, 21170262, 21822277, 23830877, 24222664, 25987188, 29047224, 30070631, 30995277, 34359657]; Ppp2cb [SIGNOR; PMID 17540176]; Aurka [SIGNOR; PMID 21822277]
15. Binding partners, no direction known: A0A8I6B409 [HINT, HPRD, Lit-BM-17, SPIKE; PMID 12034722, 15817490, 35271311, 9188503]; Arf1 [HINT, HPRD; PMID 12509462, 9688545]; Calm1 [HINT, HPRD, Lit-BM-17, SPIKE; PMID 12034722, 15817490, 35271311, 9188503]; Calm2 [HINT, HPRD, Lit-BM-17, SPIKE; PMID 12034722, 15817490, 35271311, 9188503]; Calm2-ps2 [HINT, HPRD, Lit-BM-17, SPIKE; PMID 12034722, 15817490, 35271311, 9188503]; Exoc5 [HPRD, SPIKE; PMID 11406615, 16713569]; Exoc8 [HINT, HPRD; PMID 11406615, 14525976]; Hras [DOMINO, HINT, SPIKE; PMID 19222999, 11786539]; Plcd1 [HPRD, Lit-BM-17; PMID 15817490]; Smad4 [HPRD, SPIKE; PMID 15231748]

Target: Rala
Identifier: P63322
Protein name: Ras-related protein Ral-A